One subsystem of Path2Models BMID000000141515, a genome-scale metabolic model of Vulcanisaeta distributa (strain DSM 14429 / JCM 11212 / NBRC 100878 / IC-017): 11 reactions and 16 genes.
The model assigns no subsystems; reactions are grouped by the KEGG pathway of their KEGG reaction, so a group may be only a fragment of its pathway. Arrows are two-way because the pipeline did not curate directions.

reaction | equation | compartment | EC | gene rule | PMID
4-hydroxy-3-polyprenylbenzoate carboxy-lyase | H(+) + 4-Hydroxy-3-polyprenylbenzoate <=> CO(2) + 2-Polyprenylphenol | intracellular | 4.1.1.- | VDIS_RS00225 [Vdis_0046] or VDIS_RS07020 [Vdis_1428] | -
3-octaprenyl-4-hydroxybenzoate carboxy-lyase | H(+) + 4-hydroxy-3-octaprenylbenzoate <=> CO(2) + 2-octaprenylphenol | intracellular | 4.1.1.- | VDIS_RS00225 [Vdis_0046] or VDIS_RS07020 [Vdis_1428] or MetaCyc_GHT7_46_MONOMER or MetaCyc_GHT7_1450_MONOMER or MetaCyc_GHT7_2406_MONOMER | -
all-trans-polyprenyl diphosphate:1,4-dihydroxy-2-naphthoate polyprenyltransferase | 1,4-dihydroxy-2-naphthoate + all-trans-Octaprenyl diphosphate <=> diphosphate(3-) + CO(2) + 2-Demethylmenaquinone | intracellular | 2.5.1.74 | VDIS_RS07015 [Vdis_1427] or VDIS_RS11965 [Vdis_2430] | -
S-adenosyl-L-methione:demethylmenaquinone methyltransferase | H(+) + S-adenosyl-L-homocysteine + Menaquinone <=> S-adenosyl-L-methionine + 2-Demethylmenaquinone | intracellular | 2.1.1.163 | VDIS_RS10795 [Vdis_2193] | -
R06859 | H(+) + Phylloquinone + S-adenosyl-L-homocysteine <=> S-adenosyl-L-methionine + demethylphylloquinone | intracellular | 2.1.1.163 | VDIS_RS10795 [Vdis_2193] | -
R06858 | 1,4-dihydroxy-2-naphthoate + Phytyl diphosphate <=> diphosphate(3-) + CO(2) + demethylphylloquinone | intracellular | 2.5.1.- | VDIS_RS07015 [Vdis_1427] or VDIS_RS11965 [Vdis_2430] | -
Polyisopentenylpyrolinate:4-hydroxybenzoate nonaprenyltransferase | H(+) + diphosphate(3-) + 4-Hydroxy-3-polyprenylbenzoate <=> 4-hydroxybenzoate + all-trans-Polyprenyl diphosphate | intracellular | 2.5.1.-, 2.5.1.39 | VDIS_RS01730 [Vdis_0353] | -
all-trans-octaprenyl-diphosphate:4-hydroxybenzoate 3-octaprenyltransferase | 4-hydroxybenzoate + all-trans-Octaprenyl diphosphate <=> diphosphate(3-) + 4-hydroxy-3-octaprenylbenzoate | intracellular | 2.5.1.-, 2.5.1.39 | VDIS_RS01730 [Vdis_0353] or MetaCyc_GHT7_358_MONOMER or MetaCyc_GHT7_1449_MONOMER or MetaCyc_GHT7_2479_MONOMER | -
R08774 | S-adenosyl-L-homocysteine + 2-Polyprenyl-3-methyl-6-methoxy-1,4-benzoquinone <=> S-adenosyl-L-methionine + 2-Polyprenyl-6-methoxy-1,4-benzoquinone | intracellular | 2.1.1.201 | VDIS_RS10795 [Vdis_2193] | -
methyltransferase | H(+) + S-adenosyl-L-homocysteine + 2-Octaprenyl-3-methyl-6-methoxy-1,4-benzoquinone <=> S-adenosyl-L-methionine + 6-methoxy-2-octaprenyl-1,4-benzoquinone | intracellular | 2.1.1.163, 2.1.1.201 | VDIS_RS10795 [Vdis_2193] | -
L-tyrosine:2-oxoglutarate aminotransferase | 2-oxoglutarate + L-tyrosine zwitterion <=> 3-(4-hydroxyphenyl)pyruvate + L-glutamate | intracellular | 2.6.1.1, 2.6.1.5, 2.6.1.57, 2.6.1.9 | VDIS_RS00995 [Vdis_0203] or VDIS_RS07940 [Vdis_1616] or VDIS_RS12260 [Vdis_2492] or VDIS_RS02940 [Vdis_0604] | -

Genes: VDIS_RS00225, VDIS_RS07020, MetaCyc_GHT7_46_MONOMER, MetaCyc_GHT7_1450_MONOMER, MetaCyc_GHT7_2406_MONOMER, VDIS_RS01730, MetaCyc_GHT7_358_MONOMER, MetaCyc_GHT7_1449_MONOMER, MetaCyc_GHT7_2479_MONOMER, VDIS_RS10795, VDIS_RS07015, VDIS_RS11965, VDIS_RS00995, VDIS_RS07940, VDIS_RS12260, VDIS_RS02940

Subsystem: Ubiquinone and other terpenoid-quinone biosynthesis